EMBL GEMs Cohnella kolymensis VKM B 2846: Transport, extracellular
Organism: Cohnella kolymensis VKM B 2846
40 reactions and 22 genes.
The model file names no subsystems; reactions are grouped by the subsystem or pathway that their identifiers have in BiGG, VMH, KEGG or MetaCyc, so a group may be only a fragment of its pathway.

1. 4 aminobutyrate reversible transport in via proton symport (ABUTt2r)
   4-Aminobutanoate [extracellular space] + H+ [extracellular space] <=> 4-Aminobutanoate [cytosol] + H+ [cytosol]
   Genes: WP_041058463.1

2. Acetoacetate transport via proton symport (ACACt2)
   Acetoacetate [extracellular space] + H+ [extracellular space] <=> Acetoacetate [cytosol] + H+ [cytosol]

3. Acetaldehyde reversible transport (ACALDt)
   Acetaldehyde [extracellular space] <=> Acetaldehyde [cytosol]
   Genes: none (spontaneous)

4. L alanine reversible transport via proton symport (ALAt2r)
   L-Alanine [extracellular space] + H+ [extracellular space] <=> L-Alanine [cytosol] + H+ [cytosol]
   Genes: WP_041062404.1

5. D arabinose reversible transport (ARAB_Dt)
   D Arabinose [extracellular space] <=> D Arabinose [cytosol]

6. L arganine reversible transport via proton symport (ARGt2r)
   L-Arginine [extracellular space] + H+ [extracellular space] => L-Arginine [cytosol] + H+ [cytosol]
   Genes: WP_041060390.1 or WP_052476477.1

7. Benzoate transport (diffusion) (BZt)
   Benzoate [extracellular space] <=> Benzoate [cytosol]
   Genes: none (spontaneous)

8. Lysine/Cadaverine antiporter (CADVt)
   1,5-Diaminopentane [cytosol] + H+ [extracellular space] + L-Lysine [extracellular space] => H+ [cytosol] + L-Lysine [cytosol] + 1,5-Diaminopentane [extracellular space]

9. CO2 transporter via diffusion (CO2t)
   CO2 [extracellular space] <=> CO2 [cytosol]
   Genes: none (spontaneous)

10. M-diaminopimelic acid ABC transport (DAPabc)
   ATP [cytosol] + H2O [cytosol] + Meso-2,6-Diaminoheptanedioate [extracellular space] => Meso-2,6-Diaminoheptanedioate [cytosol] + ADP [cytosol] + H+ [cytosol] + Phosphate [cytosol]

11. Deoxycytidine transport in via proton symport (DCYTt2)
   Deoxycytidine [extracellular space] + H+ [extracellular space] => Deoxycytidine [cytosol] + H+ [cytosol]
   Genes: WP_041067797.1

12. D lactate transport via proton symport (D_LACt2)
   H+ [extracellular space] + D-Lactate [extracellular space] <=> H+ [cytosol] + D-Lactate [cytosol]

13. Deoxyribose transport via ABC system (DRIBabc)
   ATP [cytosol] + H2O [cytosol] + Deoxyribose [extracellular space] => ADP [cytosol] + H+ [cytosol] + Phosphate [cytosol] + Deoxyribose [cytosol]
   Genes: WP_041059003.1 and WP_041063969.1 and WP_041066763.1 and WP_082034364.1

14. Ethanolamine transport via diffusion  extracellular (ETHAt)
   Ethanolamine [extracellular space] <=> Ethanolamine [cytosol]

15. D-glucose transport in via proton symport (GLCt2)
   D-Glucose [extracellular space] + H+ [extracellular space] => D-Glucose [cytosol] + H+ [cytosol]
   Genes: WP_041066721.1

16. Glyceraldehyde facilitated diffusion (GLYALDt)
   D-Glyceraldehyde [extracellular space] <=> D-Glyceraldehyde [cytosol]
   Genes: WP_041059391.1

17. Glycerol transport via channel (GLYCt)
   Glycerol [cytosol] <=> Glycerol [extracellular space]
   Genes: WP_041059391.1

18. Glycine reversible transport via proton symport (GLYt2r)
   Glycine [extracellular space] + H+ [extracellular space] <=> Glycine [cytosol] + H+ [cytosol]
   Genes: WP_041058463.1

19. Guanine reversible transport via proton symport (GUAt2r)
   Guanine [extracellular space] + H+ [extracellular space] => Guanine [cytosol] + H+ [cytosol]
   Genes: WP_041058752.1

20. H2O transport via diffusion (H2Ot)
   H2O [extracellular space] <=> H2O [cytosol]
   Genes: none (spontaneous)

21. H2St
   Hydrogen sulfide [extracellular space] <=> Hydrogen sulfide [cytosol]
   Genes: none (spontaneous)

22. Hypoxanthine reversible transport via proton symport (HXANt2r)
   H+ [extracellular space] + Hypoxanthine [extracellular space] => H+ [cytosol] + Hypoxanthine [cytosol]
   Genes: WP_041058752.1

23. L-idonate transport via proton symport, reversible (IDONt2r), EC 3.6.3
   H+ [extracellular space] + L-Idonate [extracellular space] <=> H+ [cytosol] + L-Idonate [cytosol]

24. Potassium reversible transport  via proton symport (Kt2r)
   H+ [extracellular space] + Potassium [extracellular space] => H+ [cytosol] + Potassium [cytosol]
   Genes: WP_041062066.1 or (WP_041062066.1 and WP_041063728.1)

25. L lysine reversible transport via proton symport (LYSt2r)
   H+ [extracellular space] + L-Lysine [extracellular space] => H+ [cytosol] + L-Lysine [cytosol]
   Genes: WP_041059946.1

26. D mannose transport in via proton symport (MANt2)
   H+ [extracellular space] + D-Mannose [extracellular space] => H+ [cytosol] + D-Mannose [cytosol]
   Genes: WP_041066721.1

27. Melibiose transport in via symport (MELIBt2)
   H+ [extracellular space] + Melibiose [extracellular space] => H+ [cytosol] + Melibiose [cytosol]
   Genes: WP_041061000.1

28. Sodium proton antiporter  HNA is 11 (NAt3_1)
   Sodium [cytosol] + H+ [extracellular space] => H+ [cytosol] + Sodium [extracellular space]
   Genes: WP_041066683.1

29. Ammonia reversible transport (NH4t)
   Ammonium [extracellular space] <=> Ammonium [cytosol]
   Genes: WP_041058917.1 (can also be spontaneous)

30. NMN permease (NMNP)
   NMN [extracellular space] => NMN [cytosol]

31. O2 transport  diffusion (O2t)
   O2 [extracellular space] <=> O2 [cytosol]
   Genes: none (spontaneous)

32. Phosphate reversible transport via symport (PIt2r)
   H+ [extracellular space] + Phosphate [extracellular space] <=> H+ [cytosol] + Phosphate [cytosol]
   Genes: WP_041058728.1

33. Pantothenate reversible transport via proton symport (PNTOt2)
   H+ [extracellular space] + (R)-Pantothenate [extracellular space] <=> H+ [cytosol] + (R)-Pantothenate [cytosol]
   Genes: WP_041059201.1

34. L proline reversible transport via proton symport (PROt2r)
   H+ [extracellular space] + L-Proline [extracellular space] <=> H+ [cytosol] + L-Proline [cytosol]
   Genes: WP_041058463.1

35. SO4t4 2 (SO4t4_2)
   2 Sodium [extracellular space] + Sulfate [extracellular space] => 2 Sodium [cytosol] + Sulfate [cytosol]
   Genes: WP_041063826.1

36. Spermidine transport out via proton antiport (SPMDt3)
   Spermidine [cytosol] + H+ [extracellular space] => H+ [cytosol] + Spermidine [extracellular space]
   Genes: WP_041062170.1

37. Succinate transport via proton symport (SUCCt2r)
   H+ [extracellular space] + Succinate [extracellular space] <=> H+ [cytosol] + Succinate [cytosol]

38. Thiamine transport in via proton symport (THMt2)
   H+ [extracellular space] + Thiamin [extracellular space] => H+ [cytosol] + Thiamin [cytosol]

39. Urea transport via facilitate diffusion (UREAt)
   Urea [extracellular space] <=> Urea [cytosol]
   Genes: WP_041059391.1

40. Uridine transport in via proton symport (URIt2)
   H+ [extracellular space] + Uridine [extracellular space] => H+ [cytosol] + Uridine [cytosol]
   Genes: WP_041067797.1